L-alanine degradation via dehydrogenase pathway in Lentzea tibetensis

Class: Amino-acid degradation. Proteins placed by automatic annotation (unreviewed entries).

Sub-pathway: NH(3) and pyruvate from L-alanine
Step 1 of 1: alanine dehydrogenase (EC 1.4.1.1). Genes: ald (FKR81_12270, A0A563EXA5), ald (FKR81_04645, A0A563F0F0)
  L-alanine + NAD(+) + H2O = pyruvate + NH4(+) + NADH + H(+) [RHEA:18405]
